Phospholipid metabolism in Mesobacillus persicus

Class: Lipid metabolism. Proteins placed by automatic annotation (unreviewed entries).

Member: acyl phosphate:glycerol-3-phosphate acyltransferase (EC 2.3.1.275). Genes: plsY (SAMN05192533_101277, A0A1H7W5J7)
  an acyl phosphate + sn-glycerol 3-phosphate = a 1-acyl-sn-glycero-3-phosphate + phosphate [RHEA:34075]
Member: phosphate acyltransferase (EC 2.3.1.274). Genes: plsX (SAMN05192533_10350, A0A1H7YNU2)
  a fatty acyl-[ACP] + phosphate = an acyl phosphate + holo-[ACP] [RHEA:42292]
